Regulon: Sme2.5_03858.1_g00003.1 targets
Species: Solanum melongena
Database: PlantRegMap
Method: promoter scan with the factor's binding motif, no further support

Genes with the motif in their promoter (1042):
Sme2.5_01773.1_g00008.1 Sme2.5_01881.1_g00003.1 Sme2.5_05846.1_g00003.1 Sme2.5_00358.1_g00009.1 Sme2.5_10733.1_g00008.1 Sme2.5_00082.1_g00020.1 Sme2.5_02568.1_g00009.1 Sme2.5_05467.1_g00001.1 Sme2.5_06189.1_g00002.1 Sme2.5_00044.1_g00002.1 Sme2.5_06672.1_g00001.1 Sme2.5_25140.1_g00001.1 Sme2.5_01468.1_g00003.1 Sme2.5_04793.1_g00004.1 Sme2.5_05323.1_g00011.1 Sme2.5_05789.1_g00004.1 Sme2.5_02782.1_g00002.1 Sme2.5_04293.1_g00002.1 Sme2.5_09524.1_g00001.1 Sme2.5_11981.1_g00001.1 Sme2.5_01949.1_g00003.1 Sme2.5_00554.1_g00008.1 Sme2.5_14289.1_g00001.1 Sme2.5_24972.1_g00001.1 Sme2.5_16337.1_g00001.1
Sme2.5_25077.1_g00001.1 Sme2.5_01743.1_g00005.1 Sme2.5_01920.1_g00005.1 Sme2.5_00078.1_g00009.1 Sme2.5_02659.1_g00004.1 Sme2.5_01560.1_g00003.1 Sme2.5_00279.1_g00013.1 Sme2.5_03656.1_g00005.1 Sme2.5_02202.1_g00002.1 Sme2.5_02695.1_g00005.1 Sme2.5_01730.1_g00015.1 Sme2.5_09712.1_g00001.1 Sme2.5_02683.1_g00002.1 Sme2.5_21320.1_g00001.1 Sme2.5_12824.1_g00001.1 Sme2.5_31389.1_g00001.1 Sme2.5_05785.1_g00007.1 Sme2.5_00420.1_g00007.1 Sme2.5_00466.1_g00013.1 Sme2.5_08308.1_g00005.1 Sme2.5_09846.1_g00001.1 Sme2.5_05451.1_g00001.1 Sme2.5_07583.1_g00004.1 Sme2.5_00472.1_g00015.1 Sme2.5_08253.1_g00005.1
Sme2.5_20285.1_g00001.1 Sme2.5_04660.1_g00004.1 Sme2.5_33111.1_g00001.1 Sme2.5_00205.1_g00001.1 Sme2.5_06532.1_g00004.1 Sme2.5_02584.1_g00007.1 Sme2.5_15767.1_g00001.1 Sme2.5_05503.1_g00005.1 Sme2.5_13428.1_g00004.1 Sme2.5_02837.1_g00015.1 Sme2.5_00237.1_g00003.1 Sme2.5_14451.1_g00001.1 Sme2.5_01295.1_g00007.1 Sme2.5_11191.1_g00001.1 Sme2.5_00678.1_g00012.1 Sme2.5_04358.1_g00002.1 Sme2.5_15618.1_g00001.1 Sme2.5_02603.1_g00004.1 Sme2.5_00063.1_g00021.1 Sme2.5_08518.1_g00001.1 Sme2.5_00208.1_g00003.1 Sme2.5_01676.1_g00005.1 Sme2.5_16212.1_g00001.1 Sme2.5_00471.1_g00004.1 Sme2.5_05317.1_g00002.1
Sme2.5_02762.1_g00005.1 Sme2.5_03307.1_g00006.1 Sme2.5_00612.1_g00007.1 Sme2.5_08168.1_g00003.1 Sme2.5_01823.1_g00003.1 Sme2.5_02544.1_g00005.1 Sme2.5_04170.1_g00006.1 Sme2.5_00024.1_g00025.1 Sme2.5_11731.1_g00001.1 Sme2.5_01070.1_g00003.1 Sme2.5_01074.1_g00010.1 Sme2.5_00009.1_g00025.1 Sme2.5_15900.1_g00001.1 Sme2.5_00154.1_g00002.1 Sme2.5_00127.1_g00007.1 Sme2.5_07234.1_g00001.1 Sme2.5_00707.1_g00004.1 Sme2.5_00935.1_g00001.1 Sme2.5_00429.1_g00008.1 Sme2.5_02536.1_g00009.1 Sme2.5_14548.1_g00002.1 Sme2.5_03991.1_g00005.1 Sme2.5_08317.1_g00001.1 Sme2.5_04688.1_g00003.1 Sme2.5_00003.1_g00042.1
Sme2.5_00591.1_g00004.1 Sme2.5_04041.1_g00003.1 Sme2.5_00995.1_g00010.1 Sme2.5_04098.1_g00001.1 Sme2.5_01991.1_g00004.1 Sme2.5_07310.1_g00004.1 Sme2.5_00902.1_g00002.1 Sme2.5_07754.1_g00001.1 Sme2.5_15885.1_g00002.1 Sme2.5_00321.1_g00009.1 Sme2.5_02966.1_g00007.1 Sme2.5_05066.1_g00001.1 Sme2.5_09797.1_g00002.1 Sme2.5_00774.1_g00002.1 Sme2.5_02117.1_g00005.1 Sme2.5_01233.1_g00011.1 Sme2.5_08076.1_g00002.1 Sme2.5_00123.1_g00011.1 Sme2.5_02679.1_g00001.1 Sme2.5_01761.1_g00008.1 Sme2.5_05214.1_g00003.1 Sme2.5_00059.1_g00011.1 Sme2.5_00449.1_g00003.1 Sme2.5_16331.1_g00002.1 Sme2.5_03028.1_g00004.1
Sme2.5_01763.1_g00003.1 Sme2.5_06184.1_g00002.1 Sme2.5_06786.1_g00008.1 Sme2.5_00475.1_g00002.1 Sme2.5_03006.1_g00004.1 Sme2.5_01629.1_g00003.1 Sme2.5_13834.1_g00001.1 Sme2.5_02703.1_g00007.1 Sme2.5_03385.1_g00003.1 Sme2.5_06312.1_g00007.1 Sme2.5_00069.1_g00016.1 Sme2.5_02785.1_g00005.1 Sme2.5_02836.1_g00007.1 Sme2.5_06293.1_g00004.1 Sme2.5_05584.1_g00003.1 Sme2.5_04638.1_g00006.1 Sme2.5_07472.1_g00001.1 Sme2.5_01981.1_g00005.1 Sme2.5_13425.1_g00002.1 Sme2.5_00550.1_g00005.1 Sme2.5_00721.1_g00001.1 Sme2.5_00122.1_g00019.1 Sme2.5_03515.1_g00003.1 Sme2.5_01447.1_g00002.1 Sme2.5_01376.1_g00005.1
Sme2.5_08808.1_g00002.1 Sme2.5_06419.1_g00002.1 Sme2.5_17074.1_g00001.1 Sme2.5_13091.1_g00001.1 Sme2.5_02721.1_g00007.1 Sme2.5_00088.1_g00011.1 Sme2.5_08489.1_g00005.1 Sme2.5_00564.1_g00003.1 Sme2.5_12671.1_g00001.1 Sme2.5_00617.1_g00013.1 Sme2.5_00011.1_g00021.1 Sme2.5_23751.1_g00002.1 Sme2.5_03879.1_g00004.1 Sme2.5_00391.1_g00013.1 Sme2.5_15424.1_g00001.1 Sme2.5_02106.1_g00004.1 Sme2.5_01963.1_g00004.1 Sme2.5_11202.1_g00001.1 Sme2.5_22761.1_g00001.1 Sme2.5_01817.1_g00012.1 Sme2.5_08431.1_g00002.1 Sme2.5_05474.1_g00004.1 Sme2.5_01857.1_g00006.1 Sme2.5_16457.1_g00002.1 Sme2.5_04207.1_g00002.1
Sme2.5_16891.1_g00001.1 Sme2.5_00009.1_g00035.1 Sme2.5_00843.1_g00006.1 Sme2.5_00091.1_g00009.1 Sme2.5_05657.1_g00006.1 Sme2.5_09022.1_g00001.1 Sme2.5_04149.1_g00004.1 Sme2.5_01936.1_g00009.1 Sme2.5_04043.1_g00005.1 Sme2.5_05331.1_g00002.1 Sme2.5_00461.1_g00010.1 Sme2.5_01027.1_g00002.1 Sme2.5_06083.1_g00008.1 Sme2.5_03028.1_g00005.1 Sme2.5_00306.1_g00013.1 Sme2.5_17641.1_g00001.1 Sme2.5_00340.1_g00002.1 Sme2.5_00184.1_g00016.1 Sme2.5_02044.1_g00007.1 Sme2.5_02015.1_g00010.1 Sme2.5_01724.1_g00009.1 Sme2.5_02500.1_g00001.1 Sme2.5_00370.1_g00012.1 Sme2.5_02441.1_g00001.1 Sme2.5_02159.1_g00010.1
Sme2.5_04448.1_g00004.1 Sme2.5_06216.1_g00001.1 Sme2.5_16866.1_g00001.1 Sme2.5_19348.1_g00001.1 Sme2.5_12741.1_g00002.1 Sme2.5_08585.1_g00003.1 Sme2.5_00402.1_g00010.1 Sme2.5_02619.1_g00002.1 Sme2.5_02989.1_g00002.1 Sme2.5_00596.1_g00010.1 Sme2.5_04959.1_g00003.1 Sme2.5_22868.1_g00001.1 Sme2.5_12504.1_g00004.1 Sme2.5_19452.1_g00001.1 Sme2.5_10220.1_g00002.1 Sme2.5_00988.1_g00003.1 Sme2.5_05453.1_g00004.1 Sme2.5_05837.1_g00003.1 Sme2.5_00449.1_g00010.1 Sme2.5_03514.1_g00002.1 Sme2.5_06868.1_g00003.1 Sme2.5_05615.1_g00003.1 Sme2.5_09554.1_g00003.1 Sme2.5_01301.1_g00006.1 Sme2.5_02427.1_g00006.1
Sme2.5_10916.1_g00001.1 Sme2.5_13342.1_g00001.1 Sme2.5_01907.1_g00002.1 Sme2.5_00022.1_g00024.1 Sme2.5_03504.1_g00009.1 Sme2.5_00588.1_g00019.1 Sme2.5_00716.1_g00011.1 Sme2.5_03357.1_g00009.1 Sme2.5_03978.1_g00003.1 Sme2.5_06932.1_g00003.1 Sme2.5_02743.1_g00001.1 Sme2.5_18647.1_g00001.1 Sme2.5_09225.1_g00002.1 Sme2.5_01185.1_g00002.1 Sme2.5_00009.1_g00002.1 Sme2.5_10150.1_g00001.1 Sme2.5_03368.1_g00008.1 Sme2.5_00739.1_g00014.1 Sme2.5_10927.1_g00002.1 Sme2.5_00114.1_g00010.1 Sme2.5_08950.1_g00003.1 Sme2.5_04550.1_g00006.1 Sme2.5_00332.1_g00015.1 Sme2.5_02442.1_g00007.1 Sme2.5_01045.1_g00001.1
Sme2.5_00764.1_g00001.1 Sme2.5_00379.1_g00009.1 Sme2.5_10292.1_g00007.1 Sme2.5_08569.1_g00001.1 Sme2.5_04837.1_g00005.1 Sme2.5_00827.1_g00005.1 Sme2.5_01464.1_g00011.1 Sme2.5_04560.1_g00005.1 Sme2.5_06072.1_g00001.1 Sme2.5_06721.1_g00005.1 Sme2.5_00006.1_g00022.1 Sme2.5_05316.1_g00005.1 Sme2.5_05442.1_g00002.1 Sme2.5_00836.1_g00011.1 Sme2.5_00702.1_g00014.1 Sme2.5_01047.1_g00001.1 Sme2.5_02705.1_g00002.1 Sme2.5_00479.1_g00003.1 Sme2.5_01791.1_g00007.1 Sme2.5_04562.1_g00002.1 Sme2.5_10172.1_g00001.1 Sme2.5_03310.1_g00008.1 Sme2.5_02533.1_g00004.1 Sme2.5_00706.1_g00013.1 Sme2.5_26132.1_g00001.1
Sme2.5_00052.1_g00009.1 Sme2.5_02581.1_g00001.1 Sme2.5_01489.1_g00007.1 Sme2.5_00483.1_g00015.1 Sme2.5_00768.1_g00017.1 Sme2.5_03683.1_g00005.1 Sme2.5_07208.1_g00003.1 Sme2.5_01617.1_g00005.1 Sme2.5_04409.1_g00002.1 Sme2.5_02509.1_g00002.1 Sme2.5_02701.1_g00018.1 Sme2.5_02064.1_g00006.1 Sme2.5_03171.1_g00007.1 Sme2.5_02537.1_g00009.1 Sme2.5_03425.1_g00003.1 Sme2.5_04303.1_g00004.1 Sme2.5_24200.1_g00001.1 Sme2.5_01950.1_g00007.1 Sme2.5_01103.1_g00001.1 Sme2.5_00079.1_g00021.1 Sme2.5_06931.1_g00003.1 Sme2.5_10994.1_g00002.1 Sme2.5_01759.1_g00004.1 Sme2.5_04617.1_g00001.1 Sme2.5_04190.1_g00005.1
Sme2.5_01777.1_g00003.1 Sme2.5_04404.1_g00013.1 Sme2.5_05736.1_g00004.1 Sme2.5_00003.1_g00013.1 Sme2.5_13226.1_g00002.1 Sme2.5_07968.1_g00002.1 Sme2.5_09729.1_g00002.1 Sme2.5_08076.1_g00003.1 Sme2.5_00530.1_g00008.1 Sme2.5_00703.1_g00013.1 Sme2.5_07261.1_g00001.1 Sme2.5_00544.1_g00005.1 Sme2.5_16486.1_g00001.1 Sme2.5_01532.1_g00008.1 Sme2.5_00158.1_g00001.1 Sme2.5_04715.1_g00002.1 Sme2.5_01545.1_g00008.1 Sme2.5_05149.1_g00003.1 Sme2.5_00015.1_g00035.1 Sme2.5_00959.1_g00009.1 Sme2.5_16566.1_g00001.1 Sme2.5_01125.1_g00010.1 Sme2.5_02437.1_g00010.1 Sme2.5_00119.1_g00005.1 Sme2.5_00729.1_g00015.1
Sme2.5_00362.1_g00001.1 Sme2.5_08430.1_g00009.1 Sme2.5_00268.1_g00002.1 Sme2.5_01243.1_g00007.1 Sme2.5_01832.1_g00009.1 Sme2.5_03216.1_g00005.1 Sme2.5_03911.1_g00006.1 Sme2.5_01718.1_g00009.1 Sme2.5_01738.1_g00008.1 Sme2.5_04695.1_g00003.1 Sme2.5_00845.1_g00007.1 Sme2.5_17142.1_g00001.1 Sme2.5_19835.1_g00001.1 Sme2.5_09529.1_g00002.1 Sme2.5_00036.1_g00029.1 Sme2.5_05253.1_g00004.1 Sme2.5_00392.1_g00019.1 Sme2.5_00034.1_g00012.1 Sme2.5_05841.1_g00001.1 Sme2.5_05736.1_g00001.1 Sme2.5_17057.1_g00001.1 Sme2.5_01293.1_g00011.1 Sme2.5_01547.1_g00004.1 Sme2.5_04583.1_g00002.1 Sme2.5_16263.1_g00002.1
Sme2.5_04934.1_g00005.1 Sme2.5_00240.1_g00004.1 Sme2.5_19227.1_g00001.1 Sme2.5_00087.1_g00018.1 Sme2.5_00011.1_g00007.1 Sme2.5_13786.1_g00001.1 Sme2.5_00980.1_g00009.1 Sme2.5_16566.1_g00002.1 Sme2.5_00810.1_g00009.1 Sme2.5_01562.1_g00009.1 Sme2.5_18725.1_g00001.1 Sme2.5_10127.1_g00002.1 Sme2.5_04003.1_g00001.1 Sme2.5_00951.1_g00007.1 Sme2.5_18951.1_g00002.1 Sme2.5_08272.1_g00004.1 Sme2.5_01573.1_g00008.1 Sme2.5_13274.1_g00001.1 Sme2.5_00523.1_g00010.1 Sme2.5_01469.1_g00008.1 Sme2.5_06345.1_g00001.1 Sme2.5_04217.1_g00001.1 Sme2.5_07537.1_g00003.1 Sme2.5_02974.1_g00002.1 Sme2.5_02151.1_g00006.1
Sme2.5_00831.1_g00001.1 Sme2.5_00890.1_g00008.1 Sme2.5_13379.1_g00003.1 Sme2.5_12438.1_g00003.1 Sme2.5_06716.1_g00001.1 Sme2.5_01108.1_g00009.1 Sme2.5_15852.1_g00001.1 Sme2.5_00787.1_g00006.1 Sme2.5_00243.1_g00006.1 Sme2.5_12671.1_g00004.1 Sme2.5_05742.1_g00007.1 Sme2.5_00648.1_g00005.1 Sme2.5_02998.1_g00001.1 Sme2.5_19320.1_g00002.1 Sme2.5_00205.1_g00006.1 Sme2.5_06263.1_g00003.1 Sme2.5_04779.1_g00002.1 Sme2.5_00532.1_g00003.1 Sme2.5_00181.1_g00011.1 Sme2.5_22901.1_g00001.1 Sme2.5_00407.1_g00024.1 Sme2.5_00532.1_g00002.1 Sme2.5_01366.1_g00001.1 Sme2.5_01792.1_g00010.1 Sme2.5_03418.1_g00002.1
Sme2.5_13428.1_g00003.1 Sme2.5_03534.1_g00006.1 Sme2.5_18875.1_g00003.1 Sme2.5_00113.1_g00023.1 Sme2.5_26243.1_g00001.1 Sme2.5_05978.1_g00007.1 Sme2.5_11722.1_g00001.1 Sme2.5_00062.1_g00001.1 Sme2.5_00519.1_g00015.1 Sme2.5_00239.1_g00012.1 Sme2.5_00685.1_g00004.1 Sme2.5_01598.1_g00011.1 Sme2.5_05304.1_g00001.1 Sme2.5_07802.1_g00005.1 Sme2.5_01124.1_g00008.1 Sme2.5_11757.1_g00001.1 Sme2.5_07064.1_g00001.1 Sme2.5_03478.1_g00001.1 Sme2.5_00406.1_g00016.1 Sme2.5_01470.1_g00005.1 Sme2.5_06764.1_g00002.1 Sme2.5_04977.1_g00003.1 Sme2.5_12066.1_g00003.1 Sme2.5_04259.1_g00005.1 Sme2.5_01024.1_g00004.1
Sme2.5_02896.1_g00003.1 Sme2.5_01653.1_g00002.1 Sme2.5_00464.1_g00007.1 Sme2.5_04539.1_g00003.1 Sme2.5_08290.1_g00001.1 Sme2.5_06756.1_g00004.1 Sme2.5_00158.1_g00003.1 Sme2.5_29477.1_g00001.1 Sme2.5_04137.1_g00007.1 Sme2.5_00027.1_g00013.1 Sme2.5_14305.1_g00001.1 Sme2.5_01468.1_g00005.1 Sme2.5_11054.1_g00004.1 Sme2.5_04404.1_g00005.1 Sme2.5_06461.1_g00003.1 Sme2.5_15057.1_g00001.1 Sme2.5_11543.1_g00001.1 Sme2.5_08978.1_g00001.1 Sme2.5_05037.1_g00005.1 Sme2.5_10000.1_g00002.1 Sme2.5_01519.1_g00005.1 Sme2.5_07944.1_g00002.1 Sme2.5_00296.1_g00011.1 Sme2.5_07892.1_g00007.1 Sme2.5_04504.1_g00002.1
Sme2.5_08038.1_g00003.1 Sme2.5_08432.1_g00003.1 Sme2.5_00253.1_g00014.1 Sme2.5_02421.1_g00002.1 Sme2.5_18207.1_g00001.1 Sme2.5_01840.1_g00003.1 Sme2.5_00044.1_g00016.1 Sme2.5_04722.1_g00005.1 Sme2.5_01984.1_g00009.1 Sme2.5_07902.1_g00001.1 Sme2.5_00509.1_g00010.1 Sme2.5_04423.1_g00001.1 Sme2.5_08846.1_g00001.1 Sme2.5_02098.1_g00002.1 Sme2.5_00258.1_g00011.1 Sme2.5_01248.1_g00011.1 Sme2.5_08214.1_g00001.1 Sme2.5_06770.1_g00003.1 Sme2.5_01027.1_g00017.1 Sme2.5_00550.1_g00024.1 Sme2.5_00465.1_g00012.1 Sme2.5_02536.1_g00010.1 Sme2.5_00466.1_g00001.1 Sme2.5_19618.1_g00001.1 Sme2.5_25044.1_g00001.1
Sme2.5_08626.1_g00003.1 Sme2.5_03073.1_g00013.1 Sme2.5_00779.1_g00007.1 Sme2.5_14115.1_g00001.1 Sme2.5_23933.1_g00001.1 Sme2.5_06429.1_g00001.1 Sme2.5_01026.1_g00003.1 Sme2.5_00143.1_g00009.1 Sme2.5_15265.1_g00001.1 Sme2.5_11995.1_g00006.1 Sme2.5_15907.1_g00002.1 Sme2.5_16249.1_g00001.1 Sme2.5_01103.1_g00007.1 Sme2.5_07643.1_g00004.1 Sme2.5_00248.1_g00003.1 Sme2.5_03654.1_g00001.1 Sme2.5_06083.1_g00007.1 Sme2.5_00643.1_g00011.1 Sme2.5_01606.1_g00013.1 Sme2.5_00743.1_g00005.1 Sme2.5_04103.1_g00005.1 Sme2.5_09273.1_g00002.1 Sme2.5_10800.1_g00002.1 Sme2.5_00041.1_g00012.1 Sme2.5_05273.1_g00006.1
Sme2.5_00004.1_g00029.1 Sme2.5_05801.1_g00001.1 Sme2.5_03019.1_g00006.1 Sme2.5_05235.1_g00003.1 Sme2.5_15274.1_g00001.1 Sme2.5_09746.1_g00002.1 Sme2.5_06087.1_g00001.1 Sme2.5_05293.1_g00001.1 Sme2.5_10790.1_g00001.1 Sme2.5_09846.1_g00002.1 Sme2.5_03142.1_g00002.1 Sme2.5_03019.1_g00005.1 Sme2.5_05530.1_g00004.1 Sme2.5_00275.1_g00011.1 Sme2.5_00073.1_g00006.1 Sme2.5_02836.1_g00005.1 Sme2.5_00219.1_g00016.1 Sme2.5_00389.1_g00002.1 Sme2.5_15527.1_g00001.1 Sme2.5_03083.1_g00002.1 Sme2.5_00006.1_g00002.1 Sme2.5_02001.1_g00011.1 Sme2.5_09378.1_g00003.1 Sme2.5_08133.1_g00002.1 Sme2.5_06125.1_g00006.1
Sme2.5_02372.1_g00003.1 Sme2.5_11239.1_g00001.1 Sme2.5_04135.1_g00002.1 Sme2.5_01487.1_g00006.1 Sme2.5_01069.1_g00002.1 Sme2.5_06952.1_g00001.1 Sme2.5_19025.1_g00001.1 Sme2.5_08585.1_g00004.1 Sme2.5_02481.1_g00009.1 Sme2.5_03324.1_g00002.1 Sme2.5_10589.1_g00004.1 Sme2.5_16681.1_g00001.1 Sme2.5_10713.1_g00001.1 Sme2.5_00003.1_g00038.1 Sme2.5_00724.1_g00002.1 Sme2.5_02730.1_g00004.1 Sme2.5_05701.1_g00002.1 Sme2.5_01342.1_g00013.1 Sme2.5_20936.1_g00001.1 Sme2.5_09551.1_g00002.1 Sme2.5_00390.1_g00006.1 Sme2.5_11546.1_g00001.1 Sme2.5_10126.1_g00002.1 Sme2.5_02701.1_g00014.1 Sme2.5_04940.1_g00006.1
Sme2.5_01591.1_g00004.1 Sme2.5_00286.1_g00012.1 Sme2.5_02418.1_g00014.1 Sme2.5_00939.1_g00008.1 Sme2.5_13580.1_g00001.1 Sme2.5_04488.1_g00004.1 Sme2.5_14903.1_g00001.1 Sme2.5_13896.1_g00004.1 Sme2.5_00100.1_g00019.1 Sme2.5_01101.1_g00007.1 Sme2.5_01702.1_g00005.1 Sme2.5_06867.1_g00004.1 Sme2.5_03027.1_g00013.1 Sme2.5_01783.1_g00009.1 Sme2.5_15998.1_g00001.1 Sme2.5_10780.1_g00001.1 Sme2.5_00190.1_g00018.1 Sme2.5_11101.1_g00002.1 Sme2.5_06868.1_g00002.1 Sme2.5_06334.1_g00006.1 Sme2.5_01938.1_g00006.1 Sme2.5_14174.1_g00002.1 Sme2.5_12826.1_g00002.1 Sme2.5_00337.1_g00010.1 Sme2.5_01358.1_g00008.1
Sme2.5_00261.1_g00012.1 Sme2.5_03420.1_g00008.1 Sme2.5_00671.1_g00006.1 Sme2.5_00524.1_g00012.1 Sme2.5_00895.1_g00007.1 Sme2.5_16524.1_g00002.1 Sme2.5_00725.1_g00003.1 Sme2.5_01099.1_g00003.1 Sme2.5_01763.1_g00002.1 Sme2.5_00002.1_g00036.1 Sme2.5_00292.1_g00001.1 Sme2.5_00551.1_g00002.1 Sme2.5_00122.1_g00005.1 Sme2.5_02788.1_g00007.1 Sme2.5_00119.1_g00018.1 Sme2.5_06186.1_g00004.1 Sme2.5_02349.1_g00007.1 Sme2.5_05690.1_g00002.1 Sme2.5_03860.1_g00001.1 Sme2.5_00149.1_g00008.1 Sme2.5_01663.1_g00001.1 Sme2.5_00687.1_g00026.1 Sme2.5_00515.1_g00004.1 Sme2.5_01526.1_g00007.1 Sme2.5_07685.1_g00003.1
Sme2.5_01821.1_g00005.1 Sme2.5_04403.1_g00005.1 Sme2.5_09294.1_g00002.1 Sme2.5_00029.1_g00013.1 Sme2.5_01141.1_g00016.1 Sme2.5_09669.1_g00005.1 Sme2.5_13557.1_g00004.1 Sme2.5_00764.1_g00004.1 Sme2.5_20978.1_g00001.1 Sme2.5_00160.1_g00009.1 Sme2.5_16825.1_g00001.1 Sme2.5_01209.1_g00001.1 Sme2.5_05055.1_g00003.1 Sme2.5_07976.1_g00005.1 Sme2.5_05802.1_g00002.1 Sme2.5_04089.1_g00002.1 Sme2.5_00014.1_g00010.1 Sme2.5_18049.1_g00001.1 Sme2.5_09234.1_g00001.1 Sme2.5_02605.1_g00008.1 Sme2.5_00559.1_g00007.1 Sme2.5_00393.1_g00016.1 Sme2.5_02787.1_g00008.1 Sme2.5_01216.1_g00020.1 Sme2.5_01614.1_g00006.1
Sme2.5_02996.1_g00002.1 Sme2.5_15392.1_g00001.1 Sme2.5_00986.1_g00004.1 Sme2.5_02237.1_g00009.1 Sme2.5_02671.1_g00009.1 Sme2.5_03233.1_g00004.1 Sme2.5_03180.1_g00009.1 Sme2.5_06737.1_g00001.1 Sme2.5_00396.1_g00001.1 Sme2.5_00228.1_g00011.1 Sme2.5_16329.1_g00001.1 Sme2.5_01953.1_g00004.1 Sme2.5_09874.1_g00001.1 Sme2.5_01996.1_g00007.1 Sme2.5_02948.1_g00003.1 Sme2.5_03152.1_g00001.1 Sme2.5_00179.1_g00019.1 Sme2.5_08892.1_g00001.1 Sme2.5_09006.1_g00003.1 Sme2.5_03711.1_g00001.1 Sme2.5_03307.1_g00005.1 Sme2.5_04216.1_g00002.1 Sme2.5_14810.1_g00002.1 Sme2.5_00690.1_g00012.1 Sme2.5_00070.1_g00005.1
Sme2.5_01629.1_g00004.1 Sme2.5_12068.1_g00001.1 Sme2.5_22817.1_g00002.1 Sme2.5_02673.1_g00003.1 Sme2.5_01061.1_g00001.1 Sme2.5_01074.1_g00011.1 Sme2.5_04142.1_g00005.1 Sme2.5_01889.1_g00002.1 Sme2.5_05601.1_g00004.1 Sme2.5_04530.1_g00003.1 Sme2.5_05875.1_g00002.1 Sme2.5_01117.1_g00004.1 Sme2.5_15434.1_g00002.1 Sme2.5_02266.1_g00004.1 Sme2.5_02837.1_g00016.1 Sme2.5_03637.1_g00011.1 Sme2.5_09552.1_g00001.1 Sme2.5_01442.1_g00008.1 Sme2.5_05361.1_g00005.1 Sme2.5_08135.1_g00003.1 Sme2.5_03879.1_g00003.1 Sme2.5_03764.1_g00001.1 Sme2.5_10258.1_g00003.1 Sme2.5_01730.1_g00002.1 Sme2.5_00584.1_g00003.1
Sme2.5_18404.1_g00001.1 Sme2.5_05526.1_g00003.1 Sme2.5_07274.1_g00004.1 Sme2.5_01197.1_g00007.1 Sme2.5_00361.1_g00010.1 Sme2.5_00327.1_g00008.1 Sme2.5_01714.1_g00003.1 Sme2.5_00169.1_g00013.1 Sme2.5_02083.1_g00002.1 Sme2.5_01194.1_g00005.1 Sme2.5_04364.1_g00002.1 Sme2.5_12267.1_g00003.1 Sme2.5_00345.1_g00017.1 Sme2.5_02131.1_g00002.1 Sme2.5_04660.1_g00005.1 Sme2.5_02664.1_g00005.1 Sme2.5_00651.1_g00004.1 Sme2.5_00019.1_g00025.1 Sme2.5_05772.1_g00004.1 Sme2.5_03795.1_g00003.1 Sme2.5_07698.1_g00003.1 Sme2.5_03310.1_g00001.1 Sme2.5_06629.1_g00001.1 Sme2.5_09063.1_g00003.1 Sme2.5_02852.1_g00009.1
Sme2.5_02157.1_g00006.1 Sme2.5_12031.1_g00007.1 Sme2.5_04328.1_g00001.1 Sme2.5_04414.1_g00003.1 Sme2.5_00090.1_g00020.1 Sme2.5_05440.1_g00005.1 Sme2.5_01017.1_g00007.1 Sme2.5_01872.1_g00006.1 Sme2.5_13391.1_g00001.1 Sme2.5_06487.1_g00005.1 Sme2.5_00660.1_g00006.1 Sme2.5_02080.1_g00002.1 Sme2.5_05823.1_g00002.1 Sme2.5_04629.1_g00002.1 Sme2.5_04638.1_g00007.1 Sme2.5_00028.1_g00023.1 Sme2.5_16701.1_g00001.1 Sme2.5_05994.1_g00003.1 Sme2.5_14525.1_g00001.1 Sme2.5_00396.1_g00003.1 Sme2.5_05225.1_g00007.1 Sme2.5_00074.1_g00015.1 Sme2.5_10087.1_g00002.1 Sme2.5_07059.1_g00002.1 Sme2.5_14159.1_g00001.1
Sme2.5_01763.1_g00007.1 Sme2.5_07894.1_g00002.1 Sme2.5_02900.1_g00004.1 Sme2.5_00003.1_g00057.1 Sme2.5_00014.1_g00003.1 Sme2.5_04197.1_g00003.1 Sme2.5_00758.1_g00007.1 Sme2.5_00762.1_g00002.1 Sme2.5_08924.1_g00005.1 Sme2.5_03333.1_g00004.1 Sme2.5_04938.1_g00002.1 Sme2.5_05122.1_g00008.1 Sme2.5_04602.1_g00002.1 Sme2.5_13300.1_g00002.1 Sme2.5_27102.1_g00001.1 Sme2.5_00394.1_g00009.1 Sme2.5_01521.1_g00024.1 Sme2.5_00278.1_g00010.1 Sme2.5_21181.1_g00001.1 Sme2.5_11613.1_g00001.1 Sme2.5_01782.1_g00009.1 Sme2.5_03819.1_g00003.1 Sme2.5_02311.1_g00001.1 Sme2.5_09640.1_g00001.1 Sme2.5_00095.1_g00020.1
Sme2.5_02313.1_g00001.1 Sme2.5_13865.1_g00004.1 Sme2.5_03493.1_g00001.1 Sme2.5_00007.1_g00008.1 Sme2.5_24239.1_g00001.1 Sme2.5_08461.1_g00001.1 Sme2.5_06093.1_g00005.1 Sme2.5_02727.1_g00009.1 Sme2.5_00434.1_g00025.1 Sme2.5_06258.1_g00006.1 Sme2.5_00980.1_g00008.1 Sme2.5_01541.1_g00008.1 Sme2.5_14671.1_g00001.1 Sme2.5_00431.1_g00002.1 Sme2.5_00127.1_g00015.1 Sme2.5_05132.1_g00002.1 Sme2.5_04551.1_g00006.1 Sme2.5_06238.1_g00004.1 Sme2.5_05343.1_g00006.1 Sme2.5_04643.1_g00003.1 Sme2.5_09741.1_g00002.1 Sme2.5_09581.1_g00003.1 Sme2.5_02430.1_g00006.1 Sme2.5_01178.1_g00005.1 Sme2.5_01110.1_g00008.1
Sme2.5_01488.1_g00006.1 Sme2.5_11622.1_g00002.1 Sme2.5_00980.1_g00003.1 Sme2.5_04270.1_g00010.1 Sme2.5_01828.1_g00009.1 Sme2.5_00805.1_g00011.1 Sme2.5_09709.1_g00004.1 Sme2.5_00512.1_g00004.1 Sme2.5_03004.1_g00009.1 Sme2.5_10470.1_g00001.1 Sme2.5_05185.1_g00002.1 Sme2.5_19446.1_g00002.1 Sme2.5_01661.1_g00004.1 Sme2.5_01216.1_g00013.1 Sme2.5_08281.1_g00001.1 Sme2.5_00166.1_g00002.1 Sme2.5_05590.1_g00001.1 Sme2.5_12681.1_g00001.1 Sme2.5_00617.1_g00009.1 Sme2.5_00153.1_g00013.1 Sme2.5_02667.1_g00007.1 Sme2.5_05574.1_g00006.1 Sme2.5_00083.1_g00006.1 Sme2.5_14046.1_g00001.1 Sme2.5_01154.1_g00008.1
Sme2.5_04196.1_g00007.1 Sme2.5_03766.1_g00005.1 Sme2.5_10054.1_g00001.1 Sme2.5_18927.1_g00002.1 Sme2.5_00403.1_g00009.1 Sme2.5_00182.1_g00028.1 Sme2.5_04106.1_g00004.1 Sme2.5_14196.1_g00002.1 Sme2.5_05497.1_g00002.1 Sme2.5_08821.1_g00006.1 Sme2.5_03075.1_g00003.1 Sme2.5_03579.1_g00004.1 Sme2.5_01035.1_g00003.1 Sme2.5_04567.1_g00005.1 Sme2.5_01595.1_g00001.1 Sme2.5_01949.1_g00002.1 Sme2.5_00118.1_g00032.1 Sme2.5_08008.1_g00003.1 Sme2.5_03983.1_g00005.1 Sme2.5_08145.1_g00003.1 Sme2.5_02590.1_g00004.1 Sme2.5_04662.1_g00002.1 Sme2.5_00273.1_g00014.1 Sme2.5_06763.1_g00002.1 Sme2.5_00941.1_g00014.1
Sme2.5_02284.1_g00004.1 Sme2.5_02214.1_g00004.1 Sme2.5_00187.1_g00017.1 Sme2.5_00284.1_g00007.1 Sme2.5_00278.1_g00015.1 Sme2.5_09281.1_g00002.1 Sme2.5_27655.1_g00001.1 Sme2.5_02105.1_g00002.1 Sme2.5_02932.1_g00003.1 Sme2.5_08449.1_g00003.1 Sme2.5_02453.1_g00006.1 Sme2.5_00472.1_g00016.1 Sme2.5_04852.1_g00007.1 Sme2.5_20660.1_g00001.1 Sme2.5_02580.1_g00001.1 Sme2.5_05032.1_g00004.1 Sme2.5_07709.1_g00005.1 Sme2.5_09248.1_g00005.1 Sme2.5_06059.1_g00001.1 Sme2.5_00834.1_g00003.1 Sme2.5_00087.1_g00014.1 Sme2.5_00392.1_g00008.1 Sme2.5_01793.1_g00011.1 Sme2.5_11389.1_g00005.1 Sme2.5_02789.1_g00007.1
Sme2.5_01784.1_g00003.1 Sme2.5_10292.1_g00008.1 Sme2.5_00572.1_g00011.1 Sme2.5_05435.1_g00007.1 Sme2.5_00428.1_g00004.1 Sme2.5_04880.1_g00004.1 Sme2.5_14512.1_g00001.1 Sme2.5_00072.1_g00020.1 Sme2.5_04982.1_g00005.1 Sme2.5_00716.1_g00003.1 Sme2.5_07876.1_g00002.1 Sme2.5_04654.1_g00001.1 Sme2.5_02789.1_g00006.1 Sme2.5_05794.1_g00002.1 Sme2.5_09904.1_g00001.1 Sme2.5_07893.1_g00001.1 Sme2.5_06839.1_g00007.1 Sme2.5_02659.1_g00005.1 Sme2.5_00857.1_g00008.1 Sme2.5_04012.1_g00001.1 Sme2.5_12306.1_g00005.1 Sme2.5_01385.1_g00005.1 Sme2.5_00644.1_g00004.1 Sme2.5_07023.1_g00002.1 Sme2.5_09299.1_g00002.1
Sme2.5_00072.1_g00019.1 Sme2.5_00403.1_g00010.1 Sme2.5_06123.1_g00004.1 Sme2.5_00270.1_g00012.1 Sme2.5_02123.1_g00007.1 Sme2.5_02987.1_g00004.1 Sme2.5_06663.1_g00008.1 Sme2.5_09924.1_g00001.1 Sme2.5_01829.1_g00005.1 Sme2.5_00569.1_g00003.1 Sme2.5_05098.1_g00001.1 Sme2.5_02478.1_g00004.1 Sme2.5_00680.1_g00002.1 Sme2.5_07233.1_g00002.1 Sme2.5_03831.1_g00005.1 Sme2.5_17479.1_g00001.1 Sme2.5_00456.1_g00009.1 Sme2.5_04025.1_g00006.1 Sme2.5_12118.1_g00001.1 Sme2.5_07047.1_g00001.1 Sme2.5_06135.1_g00004.1 Sme2.5_05636.1_g00001.1 Sme2.5_07025.1_g00002.1 Sme2.5_02900.1_g00001.1 Sme2.5_16289.1_g00003.1
Sme2.5_11267.1_g00002.1 Sme2.5_00082.1_g00009.1 Sme2.5_15104.1_g00001.1 Sme2.5_04223.1_g00003.1 Sme2.5_05592.1_g00003.1 Sme2.5_03701.1_g00003.1 Sme2.5_06515.1_g00002.1 Sme2.5_09019.1_g00003.1 Sme2.5_00095.1_g00015.1 Sme2.5_04345.1_g00005.1 Sme2.5_09166.1_g00002.1 Sme2.5_07771.1_g00006.1 Sme2.5_00284.1_g00008.1 Sme2.5_01500.1_g00014.1 Sme2.5_04161.1_g00002.1 Sme2.5_04655.1_g00001.1 Sme2.5_05236.1_g00005.1 Sme2.5_02689.1_g00005.1 Sme2.5_03023.1_g00008.1 Sme2.5_02295.1_g00012.1 Sme2.5_04563.1_g00003.1 Sme2.5_27719.1_g00001.1 Sme2.5_01048.1_g00001.1 Sme2.5_11648.1_g00001.1 Sme2.5_00968.1_g00010.1
Sme2.5_00204.1_g00018.1 Sme2.5_08206.1_g00001.1 Sme2.5_02242.1_g00004.1 Sme2.5_00460.1_g00011.1 Sme2.5_00548.1_g00011.1 Sme2.5_00195.1_g00009.1 Sme2.5_00759.1_g00007.1 Sme2.5_02025.1_g00004.1 Sme2.5_10165.1_g00001.1 Sme2.5_06902.1_g00003.1 Sme2.5_00143.1_g00008.1 Sme2.5_02063.1_g00002.1 Sme2.5_04862.1_g00001.1 Sme2.5_09215.1_g00001.1 Sme2.5_17566.1_g00001.1 Sme2.5_04852.1_g00008.1 Sme2.5_03797.1_g00006.1 Sme2.5_14360.1_g00001.1 Sme2.5_00322.1_g00014.1 Sme2.5_02173.1_g00001.1 Sme2.5_10303.1_g00001.1 Sme2.5_02370.1_g00009.1 Sme2.5_00801.1_g00008.1 Sme2.5_00337.1_g00009.1 Sme2.5_02571.1_g00010.1
Sme2.5_02493.1_g00007.1 Sme2.5_01047.1_g00002.1 Sme2.5_02049.1_g00009.1 Sme2.5_00287.1_g00011.1 Sme2.5_13112.1_g00002.1 Sme2.5_00703.1_g00006.1 Sme2.5_05140.1_g00001.1 Sme2.5_03180.1_g00008.1 Sme2.5_01749.1_g00006.1 Sme2.5_13813.1_g00001.1 Sme2.5_01297.1_g00005.1 Sme2.5_00987.1_g00001.1 Sme2.5_06844.1_g00003.1 Sme2.5_00171.1_g00019.1 Sme2.5_07208.1_g00002.1 Sme2.5_01083.1_g00009.1 Sme2.5_05799.1_g00001.1 Sme2.5_03643.1_g00008.1 Sme2.5_02618.1_g00008.1 Sme2.5_05620.1_g00002.1 Sme2.5_03149.1_g00003.1 Sme2.5_03891.1_g00006.1 Sme2.5_00678.1_g00002.1 Sme2.5_10460.1_g00004.1 Sme2.5_03419.1_g00001.1
Sme2.5_11883.1_g00002.1 Sme2.5_26938.1_g00001.1 Sme2.5_00180.1_g00004.1 Sme2.5_08584.1_g00003.1 Sme2.5_10273.1_g00003.1 Sme2.5_02828.1_g00002.1 Sme2.5_18009.1_g00002.1 Sme2.5_07020.1_g00002.1 Sme2.5_20693.1_g00002.1 Sme2.5_04837.1_g00004.1 Sme2.5_01446.1_g00007.1 Sme2.5_03949.1_g00003.1 Sme2.5_04733.1_g00005.1 Sme2.5_17400.1_g00001.1 Sme2.5_12095.1_g00002.1 Sme2.5_05532.1_g00003.1 Sme2.5_02437.1_g00009.1 Sme2.5_10279.1_g00002.1 Sme2.5_07460.1_g00002.1 Sme2.5_15484.1_g00001.1 Sme2.5_01452.1_g00003.1 Sme2.5_14528.1_g00001.1 Sme2.5_08713.1_g00002.1 Sme2.5_02984.1_g00003.1 Sme2.5_01914.1_g00006.1
Sme2.5_10248.1_g00003.1 Sme2.5_01955.1_g00003.1 Sme2.5_04024.1_g00004.1 Sme2.5_04596.1_g00002.1 Sme2.5_02652.1_g00002.1 Sme2.5_05830.1_g00001.1 Sme2.5_11962.1_g00001.1 Sme2.5_12154.1_g00001.1 Sme2.5_00304.1_g00008.1 Sme2.5_01666.1_g00005.1 Sme2.5_04057.1_g00001.1 Sme2.5_05632.1_g00002.1 Sme2.5_00675.1_g00001.1 Sme2.5_02304.1_g00004.1 Sme2.5_03616.1_g00006.1 Sme2.5_25827.1_g00001.1 Sme2.5_03251.1_g00007.1 Sme2.5_01678.1_g00006.1 Sme2.5_12036.1_g00001.1 Sme2.5_04696.1_g00007.1 Sme2.5_01071.1_g00004.1 Sme2.5_08504.1_g00003.1 Sme2.5_02462.1_g00004.1 Sme2.5_02456.1_g00004.1 Sme2.5_00328.1_g00006.1
Sme2.5_30997.1_g00001.1 Sme2.5_00923.1_g00006.1 Sme2.5_00146.1_g00008.1 Sme2.5_08410.1_g00001.1 Sme2.5_01610.1_g00002.1 Sme2.5_06529.1_g00003.1 Sme2.5_07459.1_g00002.1 Sme2.5_02477.1_g00001.1 Sme2.5_25064.1_g00001.1 Sme2.5_01574.1_g00004.1 Sme2.5_01544.1_g00004.1 Sme2.5_08349.1_g00001.1 Sme2.5_04568.1_g00002.1 Sme2.5_08079.1_g00003.1 Sme2.5_00893.1_g00008.1 Sme2.5_06878.1_g00002.1 Sme2.5_11093.1_g00002.1
